AGORA2 Rubrobacter radiotolerans DSM 5868: Butanoate metabolism
Organism: Rubrobacter radiotolerans DSM 5868
9 reactions and 17 genes.

1. (R)-3-Hydroxybutanoate:NAD+ oxidoreductase, EC 1.1.1.30
   (R)-3-hydroxybutyrate + NAD+ <-> Acetoacetate + H+ + NADH  (cytosol)
   Genes: B9A07_RS05135

2. R R butanediol dehydrogenase, EC 1.1.1.4
   R R 2 3 Butanediol + NAD+ <-> (R)-Acetoin + H+ + NADH  (cytosol)
   Genes: B9A07_RS04995

3. acetoin dehydrogenase complex, EC 2.3.1.190
   (R)-Acetoin + CoA + NAD+ <-> Acetaldehyde + Acetyl-CoA + H+ + NADH  (cytosol)
   Genes: B9A07_RS04940 and unknown gene and (B9A07_RS14950 or B9A07_RS14895 or B9A07_RS04945 or B9A07_RS10370) and (B9A07_RS10365 or B9A07_RS14900 or B9A07_RS04950)

4. Hydroxymethylglutaryl-CoA lyase, EC 4.1.3.4
   Hydroxymethylglutaryl-CoA -> Acetoacetate + Acetyl-CoA  (cytosol)
   Genes: B9A07_RS10235

5. acetoacetyl-CoA reductase reversible
   Acetoacetyl-CoA + H+ + NADPH -> (S)-3-hydroxybutanoyl-CoA(4-) + NADP+  (cytosol)
   Genes: B9A07_RS15350

6. (S,S)-Butane-2,3-diol:NAD+ oxidoreductase, EC 1.1.1.76
   (S,S)-2,3-Butanediol + NAD+ <-> (S)-Acetoin + H+ + NADH  (cytosol)
   Genes: B9A07_RS04995 or B9A07_RS04985

7. succinate-semialdehyde dehydrogenase (NAD), reversible, EC 1.2.1.16, 1.2.1.24
   H2O + NAD+ + Succinic semialdehyde <-> 2 H+ + NADH + Succinate  (cytosol)
   Genes: B9A07_RS16210

8. acyl-CoA dehydrogenase (butanoyl-CoA), EC 1.3.8.1
   crotonoyl-CoA(4-) + H+ + NADH <-> Butanoyl-CoA + NAD+  (cytosol)
   Genes: B9A07_RS04185 or B9A07_RS12705

9. acyl-CoA dehydrogenase (butanoyl-CoA)
   Butanoyl-CoA + FAD -> crotonoyl-CoA(4-) + FADH2  (cytosol)
   Genes: B9A07_RS10300

Genes: B9A07_RS04185, B9A07_RS12705, B9A07_RS10300, B9A07_RS04940, B9A07_RS14950, B9A07_RS14895, B9A07_RS04945, B9A07_RS10370, B9A07_RS10365, B9A07_RS14900, B9A07_RS04950, B9A07_RS05135, B9A07_RS04995, B9A07_RS10235, B9A07_RS15350, B9A07_RS04985, B9A07_RS16210